One subsystem of EMBL GEMs Tetrasphaera elongata Lp2, a genome-scale metabolic model of Tetrasphaera elongata Lp2: 9 reactions and 7 genes.
The model file names no subsystems; reactions are grouped by the subsystem or pathway that their identifiers have in BiGG, VMH, KEGG or MetaCyc, so a group may be only a fragment of its pathway.

1. Murein D,D-endopeptidase (murein5px4p) (periplasm)
   H2O + Two disacharide linked murein units, pentapeptide crosslinked tetrapeptide (A2pm->D-ala) (middle of chain) → Two linked disacharide pentapeptide and tetrapeptide murein units (uncrosslinked, middle of chain)  (periplasm)
   Genes: WP_051369585.1

2. Murein D,D-endopeptidase (murein4px4px4p) (periplasm)
   H2O + Three disacharide linked murein units (tetrapeptide crosslinked tetrapeptide (A2pm->D-ala) & tetrapeptide corsslinked tetrapeptide (A2pm->D-ala)) (middle of chain) → Three disacharide linked murein units (tetrapeptide crosslinked tetrapeptide (A2pm->D-ala), one uncrosslinked tetrapaptide) (middle of chain)  (periplasm)
   Genes: WP_051369585.1

3. Murein lytic transglycosylase (murein4px4p4p) (periplasm)
   Three disacharide linked murein units (tetrapeptide crosslinked tetrapeptide (A2pm->D-ala), one uncrosslinked tetrapaptide) (middle of chain) → N-Acetyl-D-glucosamine(anhydrous)N-Acetylmuramyl-tetrapeptide + Two disacharide linked murein units, tetrapeptide corsslinked tetrapeptide (A2pm->D-ala) (middle of chain)  (periplasm)
   Genes: WP_084310896.1

4. N-Acetyl-D-glucosamine(anhydrous)N-Acetylmuramyl-tetrapeptide L,D-carboxypeptidase (periplasmic)
   N-Acetyl-D-glucosamine(anhydrous)N-Acetylmuramyl-tetrapeptide + H2O → D-Alanine + N-Acetyl-D-glucosamine(anhydrous)N-Acetylmuramyl-tripeptide  (periplasm)

5. N-Acetyl-D-glucosamine(anhydrous)N-Acetylmuramyl-tripeptide amidase (periplasm)
   N-Acetyl-D-glucosamine(anhydrous)N-Acetylmuramyl-tripeptide + H2O → L-alanine-D-glutamate-meso-2,6-diaminoheptanedioate + N-Acetyl-D-glucosamine(anhydrous)N-Acetylmuramic acid  (periplasm)

6. Murein D,D-endopeptidase (murein4px4p) (periplasm)
   H2O + Two disacharide linked murein units, tetrapeptide corsslinked tetrapeptide (A2pm->D-ala) (middle of chain) → Two linked disacharide tetrapeptide murein units (uncrosslinked, middle of chain)  (periplasm)
   Genes: WP_051369585.1

7. Murein lytic transglycosylase (murein4p4p) (periplasm)
   Two linked disacharide tetrapeptide murein units (uncrosslinked, middle of chain) → 2 N-Acetyl-D-glucosamine(anhydrous)N-Acetylmuramyl-tetrapeptide  (periplasm)
   Genes: WP_084310896.1

8. Murein L,D-endopeptidase (murein5px3p) (periplasm)
   H2O + Two disacharide linked murein units, pentapeptide corsslinked tripeptide (A2pm->A2pm) (middle of chain) → Two linked disacharide pentapeptide and tripeptide murein units (uncrosslinked, middle of chain)  (periplasm)
   Genes: WP_010849794.1 or WP_010851987.1 or WP_010852128.1 or WP_010852129.1 or WP_051369745.1

9. Murein lytic transglycosylase (murein4p3p) (periplasm)
   Two linked disacharide tetrapeptide and tripeptide murein units (uncrosslinked, middle of chain) → N-Acetyl-D-glucosamine(anhydrous)N-Acetylmuramyl-tripeptide + N-Acetyl-D-glucosamine(anhydrous)N-Acetylmuramyl-tetrapeptide  (periplasm)
   Genes: WP_084310896.1

Genes: WP_051369585.1, WP_010849794.1, WP_010851987.1, WP_010852128.1, WP_010852129.1, WP_051369745.1, WP_084310896.1

Subsystem: Murein Recycling